Organism: Bremerella volcania Pan97, genome GCF_007748115.1 (Planctomycetota); 4 of 11 orthologous groups of one pathway present.

- MurB, UDP-N-acetylmuramate dehydrogenase (COG0812; 1.3.1.98): Pan97_RS15815 (WP_144974166.1, 292 aa)
- MurE, UDP-N-acetylmuramyl tripeptide synthase (COG0769; EC 6.3.2.13): Pan97_RS01965 (WP_144970260.1, 397 aa), Pan97_RS12370 (WP_165698724.1, 507 aa)
- Rfe, UDP-N-acetylmuramyl pentapeptide phosphotransferase/UDP-N-acetylglucosamine-1-phosphate transferase (COG0472; EC 2.7.8.13): Pan97_RS08760 (WP_144971715.1, 388 aa)
- DdlA, D-alanine-D-alanine ligase (COG1181; EC 6.3.2.4): Pan97_RS13545 (WP_144973365.1, 364 aa)
Not found in this genome: MurA (COG0766), MurC (COG0773), MurD (COG0771), MurF (COG0770), MurG (COG0707), MurI (COG0796), Alr (COG0787)

Pathway or system: Mureine biosynthesis.
